RNA processing > pre-mRNA splicing > spliceosome assembly and disassembly > RNA helicase activities > RNA helicase (Prp2)
Brachypodium distachyon, MapMan bin assignment (PLAZA 5.0)

Identifier: 16.2.7.1.5
Parent bin: RNA processing > pre-mRNA splicing > spliceosome assembly and disassembly > RNA helicase activities

Genes assigned to this bin (2):
- LOC100834233 (pre-mRNA-splicing factor ATP-dependent RNA helicase DEAH1)
- LOC100835841 (pre-mRNA-splicing factor ATP-dependent RNA helicase DEAH1-like)
